Transport reactions in the metabolic network rhea_SALRD of Salinibacter ruber (strain DSM 13855 / M31)

- fluoride [generic compartment 1] <=> fluoride [generic compartment 2]. Genes: SRU_2454
